Organism: Boechera stricta
Source: PlantRegMap
Method: promoter scan with the factor's binding motif, no further support

Genes with the motif in their promoter (692):
Bostr.13129s0470, Bostr.27895s0157, Bostr.27991s0131, Bostr.0556s0668, Bostr.2021s0101, Bostr.2902s0072, Bostr.6864s0253, Bostr.0568s0073, Bostr.0556s0168, Bostr.13158s0361, Bostr.3148s0258, Bostr.7867s1528, Bostr.26675s0436, Bostr.10273s0097, Bostr.25993s0270, Bostr.3148s0163, Bostr.26613s0010, Bostr.6864s0047, Bostr.26326s0026, Bostr.15774s0242, Bostr.3359s0078, Bostr.26675s0273, Bostr.22252s0156, Bostr.13083s0014, Bostr.13083s0047,
Bostr.7867s1428, Bostr.2618s0042, Bostr.20129s0053, Bostr.10689s0052, Bostr.6864s0282, Bostr.28766s0001, Bostr.7867s0032, Bostr.18473s0238, Bostr.15654s0038, Bostr.3148s0271, Bostr.25993s0280, Bostr.3288s0084, Bostr.7128s0679, Bostr.18473s0385, Bostr.7200s0087, Bostr.0556s0154, Bostr.0568s0445, Bostr.10273s0312, Bostr.7305s0073, Bostr.25219s0025, Bostr.19424s0887, Bostr.25993s0372, Bostr.0568s0023, Bostr.8819s0101, Bostr.26527s0167,
Bostr.12645s0016, Bostr.7867s0814, Bostr.26527s0098, Bostr.15654s0065, Bostr.26326s0153, Bostr.7128s0546, Bostr.9600s0015, Bostr.19424s0014, Bostr.1040s0021, Bostr.26527s0296, Bostr.2392s0058, Bostr.26675s0249, Bostr.16346s0001, Bostr.26959s0377, Bostr.13671s0065, Bostr.29827s0081, Bostr.18473s0347, Bostr.10040s0131, Bostr.8111s0007, Bostr.12659s0093, Bostr.20505s0127, Bostr.7128s0652, Bostr.23794s0111, Bostr.24399s0039, Bostr.3751s0020,
Bostr.7867s0415, Bostr.23794s0803, Bostr.6251s0162, Bostr.2570s0036, Bostr.10040s0281, Bostr.15774s0288, Bostr.0568s0348, Bostr.7128s0638, Bostr.2983s0099, Bostr.10273s0105, Bostr.13129s0061, Bostr.7867s0377, Bostr.26959s0092, Bostr.13671s0071, Bostr.24399s0040, Bostr.25219s0440, Bostr.11793s0103, Bostr.19424s0978, Bostr.7902s0001, Bostr.3148s0268, Bostr.6864s0007, Bostr.26675s0110, Bostr.7128s0454, Bostr.13671s0212, Bostr.27895s0136,
Bostr.10273s0077, Bostr.28625s0050, Bostr.7200s0013, Bostr.13208s0012, Bostr.1460s0107, Bostr.27895s0152, Bostr.3148s0164, Bostr.23794s0774, Bostr.10689s0035, Bostr.23794s0137, Bostr.7200s0069, Bostr.2570s0091, Bostr.23794s0499, Bostr.15654s0097, Bostr.30275s0240, Bostr.9017s0009, Bostr.30057s0021, Bostr.29223s0134, Bostr.9638s0070, Bostr.10273s0009, Bostr.3359s0169, Bostr.24513s0057, Bostr.15774s0045, Bostr.7903s0130, Bostr.17016s0002,
Bostr.18351s0162, Bostr.7128s0427, Bostr.0568s0181, Bostr.13671s0342, Bostr.1460s0060, Bostr.2570s0222, Bostr.3288s0205, Bostr.13158s0085, Bostr.0556s0662, Bostr.7128s0607, Bostr.7128s0160, Bostr.7867s0978, Bostr.13671s0316, Bostr.20505s0088, Bostr.25219s0545, Bostr.25463s0320, Bostr.26833s0054, Bostr.1040s0011, Bostr.26833s0446, Bostr.30275s0321, Bostr.26675s0211, Bostr.0697s0121, Bostr.3751s0011, Bostr.26527s0219, Bostr.13671s0277,
Bostr.22157s0106, Bostr.3751s0015, Bostr.25993s0277, Bostr.15374s0005, Bostr.20903s0063, Bostr.6864s0211, Bostr.0597s0070, Bostr.0556s0460, Bostr.20129s0066, Bostr.5763s0042, Bostr.28625s0178, Bostr.21132s0003, Bostr.23794s0113, Bostr.10040s0098, Bostr.18473s0389, Bostr.2618s0019, Bostr.26675s0313, Bostr.0568s0200, Bostr.18351s0221, Bostr.26833s0225, Bostr.18351s0199, Bostr.1460s0191, Bostr.3359s0005, Bostr.4575s0001, Bostr.22252s0157,
Bostr.30275s0410, Bostr.0568s0362, Bostr.3148s0274, Bostr.21794s0002, Bostr.5763s0039, Bostr.17586s0001, Bostr.24399s0010, Bostr.2570s0065, Bostr.7128s0044, Bostr.14419s0026, Bostr.13129s0431, Bostr.0697s0153, Bostr.13671s0001, Bostr.25463s0394, Bostr.10199s0065, Bostr.30275s0172, Bostr.25542s0060, Bostr.20129s0292, Bostr.28625s0103, Bostr.26675s0312, Bostr.13129s0371, Bostr.2570s0022, Bostr.11793s0061, Bostr.7128s0345, Bostr.15697s0451,
Bostr.14419s0012, Bostr.10199s0112, Bostr.18473s0145, Bostr.2902s0192, Bostr.26326s0143, Bostr.24281s0001, Bostr.26326s0136, Bostr.25494s0029, Bostr.5763s0055, Bostr.3359s0184, Bostr.10273s0432, Bostr.8819s0026, Bostr.7200s0187, Bostr.30275s0147, Bostr.0124s0017, Bostr.3640s0157, Bostr.26675s0363, Bostr.7867s0282, Bostr.0568s0194, Bostr.15697s0180, Bostr.22252s0104, Bostr.14419s0023, Bostr.18473s0042, Bostr.13129s0320, Bostr.27895s0147,
Bostr.2570s0260, Bostr.0124s0110, Bostr.7128s0250, Bostr.26326s0175, Bostr.5022s0151, Bostr.23794s0284, Bostr.30275s0137, Bostr.6758s0038, Bostr.25219s0156, Bostr.13671s0343, Bostr.7128s0461, Bostr.29268s0014, Bostr.19424s0872, Bostr.0568s0201, Bostr.13129s0321, Bostr.27895s0082, Bostr.0556s0726, Bostr.13175s0075, Bostr.7128s0356, Bostr.22252s0123, Bostr.13129s0134, Bostr.27895s0006, Bostr.26833s0492, Bostr.30275s0143, Bostr.13671s0261,
Bostr.12722s0036, Bostr.7128s0363, Bostr.15774s0062, Bostr.2470s0001, Bostr.23794s0826, Bostr.2570s0015, Bostr.26833s0529, Bostr.23794s0203, Bostr.2021s0016, Bostr.26326s0010, Bostr.26675s0320, Bostr.13175s0092, Bostr.24399s0016, Bostr.29223s0089, Bostr.0556s0414, Bostr.19424s0206, Bostr.7903s0076, Bostr.19424s0695, Bostr.7128s0197, Bostr.15697s0306, Bostr.5325s0112, Bostr.0556s0320, Bostr.13671s0290, Bostr.2128s0154, Bostr.20129s0231,
Bostr.24513s0202, Bostr.7867s0533, Bostr.6251s0161, Bostr.29246s0038, Bostr.18351s0080, Bostr.19424s0752, Bostr.26527s0359, Bostr.29044s0075, Bostr.26959s0347, Bostr.25219s0483, Bostr.29827s0195, Bostr.0124s0075, Bostr.7867s1150, Bostr.19424s0353, Bostr.30275s0322, Bostr.26527s0207, Bostr.27991s0035, Bostr.26833s0091, Bostr.16836s0001, Bostr.10199s0127, Bostr.0568s0347, Bostr.25219s0118, Bostr.29514s0003, Bostr.26527s0442, Bostr.13175s0073,
Bostr.8819s0109, Bostr.3877s0042, Bostr.1460s0204, Bostr.15697s0254, Bostr.22252s0161, Bostr.10089s0035, Bostr.7867s1540, Bostr.25542s0113, Bostr.26833s0224, Bostr.13129s0404, Bostr.29514s0011, Bostr.19424s1133, Bostr.26833s0190, Bostr.13129s0413, Bostr.25219s0544, Bostr.2983s0144, Bostr.19424s0858, Bostr.26527s0206, Bostr.0556s0402, Bostr.6053s0001, Bostr.2902s0377, Bostr.25219s0395, Bostr.0124s0175, Bostr.10689s0064, Bostr.8819s0177,
Bostr.25219s0028, Bostr.20505s0026, Bostr.23794s0496, Bostr.2570s0238, Bostr.18351s0170, Bostr.20903s0144, Bostr.23794s0516, Bostr.25375s0012, Bostr.3751s0009, Bostr.26675s0432, Bostr.7867s1036, Bostr.25219s0091, Bostr.27895s0079, Bostr.13083s0057, Bostr.5022s0146, Bostr.7867s1116, Bostr.29044s0076, Bostr.23794s0598, Bostr.26959s0054, Bostr.7128s0355, Bostr.29827s0108, Bostr.13129s0500, Bostr.19424s1132, Bostr.2570s0119, Bostr.0568s0349,
Bostr.26833s0824, Bostr.29514s0049, Bostr.13158s0305, Bostr.25219s0227, Bostr.10040s0292, Bostr.2570s0013, Bostr.29514s0065, Bostr.27991s0196, Bostr.26527s0078, Bostr.7867s1522, Bostr.5763s0054, Bostr.28625s0087, Bostr.6251s0073, Bostr.5022s0115, Bostr.0556s0385, Bostr.25993s0496, Bostr.4824s0012, Bostr.8819s0036, Bostr.2983s0024, Bostr.12302s0031, Bostr.13129s0461, Bostr.26326s0123, Bostr.0568s0545, Bostr.2902s0296, Bostr.20129s0392,
Bostr.27895s0109, Bostr.26833s0018, Bostr.29223s0034, Bostr.23794s0078, Bostr.24513s0095, Bostr.15697s0218, Bostr.20903s0122, Bostr.3148s0132, Bostr.10689s0083, Bostr.13158s0304, Bostr.25463s0369, Bostr.23794s0337, Bostr.18473s0334, Bostr.3640s0016, Bostr.10689s0093, Bostr.9345s0055, Bostr.12659s0391, Bostr.6864s0003, Bostr.7867s0404, Bostr.26959s0091, Bostr.25219s0168, Bostr.24399s0041, Bostr.6864s0018, Bostr.6864s0048, Bostr.23794s0178,
Bostr.6864s0191, Bostr.29514s0007, Bostr.26833s0766, Bostr.0556s0317, Bostr.13839s0002, Bostr.15774s0180, Bostr.3640s0119, Bostr.8819s0176, Bostr.26833s0402, Bostr.0697s0021, Bostr.20505s0163, Bostr.17775s0029, Bostr.29827s0253, Bostr.18351s0115, Bostr.2199s0038, Bostr.1774s0041, Bostr.26527s0067, Bostr.26675s0014, Bostr.13158s0203, Bostr.26675s0208, Bostr.17056s0001, Bostr.7867s0790, Bostr.13158s0357, Bostr.2570s0167, Bostr.2983s0124,
Bostr.26326s0095, Bostr.15697s0136, Bostr.12302s0090, Bostr.20129s0275, Bostr.8819s0034, Bostr.15774s0044, Bostr.24513s0025, Bostr.26326s0110, Bostr.6864s0115, Bostr.29827s0296, Bostr.2983s0048, Bostr.10040s0189, Bostr.25993s0110, Bostr.29827s0180, Bostr.15774s0220, Bostr.3640s0111, Bostr.7200s0174, Bostr.9638s0084, Bostr.18473s0370, Bostr.2128s0088, Bostr.25570s0012, Bostr.25463s0322, Bostr.7867s0956, Bostr.23794s0672, Bostr.3359s0103,
Bostr.7867s1093, Bostr.24513s0056, Bostr.25542s0051, Bostr.29375s0001, Bostr.14477s0001, Bostr.20559s0001, Bostr.0556s0056, Bostr.22252s0186, Bostr.12302s0014, Bostr.10040s0190, Bostr.15774s0123, Bostr.2983s0058, Bostr.29223s0150, Bostr.17775s0022, Bostr.7867s0596, Bostr.7867s1024, Bostr.5022s0106, Bostr.5763s0086, Bostr.13129s0336, Bostr.29827s0034, Bostr.20903s0139, Bostr.22495s0006, Bostr.7867s0511, Bostr.10040s0273, Bostr.26527s0048,
Bostr.26326s0050, Bostr.2590s0001, Bostr.20903s0181, Bostr.2902s0295, Bostr.6128s0007, Bostr.6153s0001, Bostr.19272s0002, Bostr.2128s0106, Bostr.20505s0025, Bostr.29044s0056, Bostr.7128s0581, Bostr.1774s0017, Bostr.7867s0148, Bostr.30275s0069, Bostr.23794s0528, Bostr.0568s0021, Bostr.19424s0799, Bostr.7867s1303, Bostr.30057s0082, Bostr.7903s0072, Bostr.0568s0024, Bostr.20903s0065, Bostr.26833s0812, Bostr.12659s0407, Bostr.7305s0081,
Bostr.7867s0883, Bostr.15697s0440, Bostr.15697s0155, Bostr.15697s0229, Bostr.13671s0143, Bostr.25219s0231, Bostr.25004s0001, Bostr.13158s0125, Bostr.6020s0001, Bostr.25542s0224, Bostr.29827s0091, Bostr.25219s0023, Bostr.30275s0173, Bostr.9638s0089, Bostr.9544s0001, Bostr.26959s0304, Bostr.19424s0543, Bostr.5325s0047, Bostr.12659s0359, Bostr.6864s0287, Bostr.8819s0050, Bostr.24513s0148, Bostr.22157s0027, Bostr.0597s0030, Bostr.13129s0078,
Bostr.5342s0016, Bostr.25993s0608, Bostr.23794s0444, Bostr.0597s0193, Bostr.25993s0366, Bostr.0556s0150, Bostr.7200s0008, Bostr.7305s0080, Bostr.0568s0171, Bostr.6251s0120, Bostr.26959s0117, Bostr.29827s0207, Bostr.12659s0257, Bostr.2902s0056, Bostr.26675s0294, Bostr.10089s0036, Bostr.13158s0161, Bostr.7128s0141, Bostr.2570s0209, Bostr.13129s0148, Bostr.27991s0028, Bostr.2199s0045, Bostr.25219s0111, Bostr.19424s0036, Bostr.14881s0003,
Bostr.10040s0347, Bostr.22252s0288, Bostr.25004s0002, Bostr.3148s0225, Bostr.12645s0007, Bostr.6864s0275, Bostr.16335s0067, Bostr.15654s0055, Bostr.26675s0357, Bostr.12302s0074, Bostr.18473s0158, Bostr.13404s0040, Bostr.0556s0660, Bostr.13129s0050, Bostr.13671s0159, Bostr.26675s0237, Bostr.27895s0059, Bostr.26675s0318, Bostr.25993s0300, Bostr.25993s0371, Bostr.26833s0915, Bostr.25219s0524, Bostr.0597s0087, Bostr.6864s0121, Bostr.21132s0004,
Bostr.3148s0126, Bostr.19424s0776, Bostr.20129s0182, Bostr.2570s0028, Bostr.3288s0056, Bostr.24513s0017, Bostr.5325s0126, Bostr.25219s0394, Bostr.23794s0086, Bostr.25494s0031, Bostr.25463s0296, Bostr.25993s0306, Bostr.25993s0365, Bostr.15860s0003, Bostr.13671s0244, Bostr.25463s0188, Bostr.15697s0121, Bostr.13671s0102, Bostr.26959s0254, Bostr.5325s0128, Bostr.10040s0038, Bostr.29223s0208, Bostr.25993s0480, Bostr.19046s0016, Bostr.10273s0067,
Bostr.7200s0133, Bostr.12659s0303, Bostr.20129s0052, Bostr.0568s0297, Bostr.10875s0001, Bostr.28243s0011, Bostr.0697s0152, Bostr.15774s0127, Bostr.13158s0074, Bostr.13158s0017, Bostr.7128s0246, Bostr.7128s0300, Bostr.30275s0351, Bostr.26527s0446, Bostr.19424s0424, Bostr.10689s0082, Bostr.28625s0179, Bostr.26833s0283, Bostr.27991s0076, Bostr.5763s0067, Bostr.3640s0030, Bostr.7128s0606, Bostr.26833s0770, Bostr.5763s0014, Bostr.12302s0145,
Bostr.26833s0030, Bostr.13129s0339, Bostr.2983s0047, Bostr.10273s0190, Bostr.29514s0064, Bostr.25993s0092, Bostr.7867s0986, Bostr.26833s0749, Bostr.23794s0443, Bostr.7867s0701, Bostr.7128s0214, Bostr.30275s0406, Bostr.25219s0353, Bostr.30275s0412, Bostr.2570s0188, Bostr.20129s0090, Bostr.5325s0114, Bostr.13671s0064, Bostr.27895s0172, Bostr.7128s0537, Bostr.13404s0043, Bostr.4825s0011, Bostr.13129s0440, Bostr.25463s0004, Bostr.13158s0111,
Bostr.0556s0415, Bostr.25453s0001, Bostr.25542s0180, Bostr.21554s0017, Bostr.29223s0205, Bostr.28625s0137, Bostr.3148s0124, Bostr.7128s0377, Bostr.3288s0085, Bostr.10689s0095, Bostr.7903s0062, Bostr.26675s0217, Bostr.10273s0215, Bostr.13671s0423, Bostr.3359s0011, Bostr.7128s0651, Bostr.7867s1331, Bostr.26675s0437, Bostr.26675s0044, Bostr.3288s0180, Bostr.6864s0215, Bostr.29827s0229, Bostr.7867s0817, Bostr.7867s0571, Bostr.2021s0051,
Bostr.30275s0262, Bostr.28625s0014, Bostr.1774s0015, Bostr.6192s0006, Bostr.26675s0364, Bostr.7128s0552, Bostr.2983s0142, Bostr.11568s0040, Bostr.7305s0038, Bostr.20505s0050, Bostr.1460s0216, Bostr.13129s0193, Bostr.7903s0063, Bostr.25463s0375, Bostr.16327s0003, Bostr.0556s0239, Bostr.2570s0039

Regulon: Bostr.25993s0233 targets
